# Lysine biosynthesis - Acinetobacter piscicola
KEGG pathway apis00300
Organism: Acinetobacter piscicola (Prokaryotes > Bacteria > other Gammaproteobacteria > Acinetobacter)
Genes are placed on KEGG's reference pathway by orthology. The organism may not use every step.
Only part of this genome's gene assignments is listed here.
Class: Metabolism > Amino acid metabolism

Lysine biosynthesis, succinyl-DAP pathway, aspartate => lysine (module M00016, complete in this genome)
Step 1: L-Aspartate => 4-Phospho-L-aspartate. Reaction R00480.
Step 2: 4-Phospho-L-aspartate => L-Aspartate 4-semialdehyde. L-Aspartate 4-semialdehyde + Orthophosphate + NADP+ <=> 4-Phospho-L-aspartate + NADPH + H+ (R02291, EC 1.2.1.11). Catalysed by aspartate-semialdehyde dehydrogenase: asd (ACDW34_15530).
Step 3: L-Aspartate 4-semialdehyde => (2S,4S)-4-Hydroxy-2,3,4,5-tetrahydrodipicolinate. Reaction R10147.
Step 4: (2S,4S)-4-Hydroxy-2,3,4,5-tetrahydrodipicolinate => 2,3,4,5-Tetrahydrodipicolinate. 2,3,4,5-Tetrahydrodipicolinate + NAD+ + H2O <=> (2S,4S)-4-Hydroxy-2,3,4,5-tetrahydrodipicolinate + NADH + H+ (R04198, EC 1.17.1.8). Catalysed by 4-hydroxy-tetrahydrodipicolinate reductase: dapB (ACDW34_00200). Alternatively: 2,3,4,5-Tetrahydrodipicolinate + NADP+ + H2O <=> (2S,4S)-4-Hydroxy-2,3,4,5-tetrahydrodipicolinate + NADPH + H+ (R04199, EC 1.17.1.8). Catalysed by 4-hydroxy-tetrahydrodipicolinate reductase: dapB.
Step 5: 2,3,4,5-Tetrahydrodipicolinate => N-Succinyl-2-L-amino-6-oxoheptanedioate. Succinyl-CoA + 2,3,4,5-Tetrahydrodipicolinate + H2O <=> CoA + N-Succinyl-2-L-amino-6-oxoheptanedioate (R04365, EC 2.3.1.117). Catalysed by 2,3,4,5-tetrahydropyridine-2,6-dicarboxylate N-succinyltransferase: dapD (ACDW34_05320).
Step 6: N-Succinyl-2-L-amino-6-oxoheptanedioate <=> N-Succinyl-LL-2,6-diaminoheptanedioate. Reaction R04475.
Step 7: N-Succinyl-LL-2,6-diaminoheptanedioate => LL-2,6-Diaminoheptanedioate. N-Succinyl-LL-2,6-diaminoheptanedioate + H2O <=> Succinate + LL-2,6-Diaminoheptanedioate (R02734, EC 3.5.1.18). Catalysed by succinyl-diaminopimelate desuccinylase: dapE (ACDW34_04595).
Step 8: LL-2,6-Diaminoheptanedioate <=> meso-2,6-Diaminoheptanedioate (R02735, EC 5.1.1.7). Catalysed by diaminopimelate epimerase: dapF (ACDW34_05280).
Step 9: meso-2,6-Diaminoheptanedioate => L-Lysine. Reaction R00451.

Further reactions
* L-2-Amino-6-oxoheptanedioate <=> meso-2,6-Diaminoheptanedioate. meso-2,6-Diaminoheptanedioate + NADP+ + H2O <=> L-2-Amino-6-oxoheptanedioate + Ammonia + NADPH + H+ (R02755, EC 1.4.1.16). Catalysed by diaminopimelate dehydrogenase: ACDW34_03565.
* UDP-N-acetylmuramoyl-L-alanyl-gamma-D-glutamyl-meso-2,6-diaminopimelate => UDP-N-acetylmuramoyl-L-alanyl-D-glutamyl-6-carboxy-L-lysyl-D-alanyl-D-alanine. ATP + UDP-N-acetylmuramoyl-L-alanyl-gamma-D-glutamyl-meso-2,6-diaminopimelate + D-Alanyl-D-alanine <=> ADP + Orthophosphate + UDP-N-acetylmuramoyl-L-alanyl-D-glutamyl-6-carboxy-L-lysyl-D-alanyl-D-alanine (R04617, EC 6.3.2.10). Catalysed by UDP-N-acetylmuramoyl-tripeptide--D-alanyl-D-alanine ligase: murF (ACDW34_16475).

Modules complete in this genome
* Lysine biosynthesis, succinyl-DAP pathway, aspartate => lysine (M00016)
